Glyoxylate and dicarboxylate metabolism in Blautia wexlerae ERR1204036
Subsystem of AGORA2 Blautia wexlerae ERR1204036, a genome-scale metabolic model of Blautia wexlerae ERR1204036, version 2.01. It holds 5 reactions and 9 genes.

reaction | equation | compartment | EC | gene rule | PMID
Formate Dehydrogenase | Formate + NAD+ -> CO2 + NADH | cytosol | 1.2.1.2 | ERR1204036.contigs.RAST.CDS.1717 | -
Glyoxylate Oxidase | glyoxylate + H2O + NAD+ -> 2 H+ + NADH + oxalate(2-) | cytosol | - | ERR1204036.contigs.RAST.CDS.3050 | -
lacaldehyde reductase (S-propane-1,2-diol forming) | H+ + (S)-lactaldehyde + NADH <-> (S)-propane-1,2-diol + NAD+ | cytosol | 1.1.1.77 | ERR1204036.contigs.RAST.CDS.1769 | -
Phosphoglycolate Phosphatase | 2-phosphonatoglycolate(3-) + H2O -> glycolate + phosphate | cytosol | 3.1.3.18 | ERR1204036.contigs.RAST.CDS.773 or ERR1204036.contigs.RAST.CDS.2376 | -
L(+)-tartrate dehydratase | L-tartrate -> H2O + Oxaloacetate | cytosol | 4.2.1.32 | (ERR1204036.contigs.RAST.CDS.181 or ERR1204036.contigs.RAST.CDS.3263) or (ERR1204036.contigs.RAST.CDS.3264 or ERR1204036.contigs.RAST.CDS.182) | -